Pathway: GnRH secretion - Panthera pardus (leopard)
KEGG pathway ppad04929
Organism: Panthera pardus (leopard) (Eukaryotes > Animals > Mammals > Carnivora)
Projected from a reference pathway through KEGG orthologs, so not all of it need apply to this organism.
Class: Organismal Systems > Endocrine system

## Interactions and regulation (reference wiring, genes placed by orthology)
CACNA1G/CACNA1H/CACNA1I is linked to TRPC1/TRPC4/TRPC5 (relation type not given).
GABBR1/GABBR2 is linked to KCNJ11 group (KCNJ11, KCNJ3, KCNJ6, KCNJ9, KCNJ5) (relation type not given).
Estradiol-17beta is linked to KISS1 (relation type not given).
KISS1 is linked to KISS1R (relation type not given).
KISS1R is linked to GNAQ/GNA11, PIK3R2 group (PIK3R2, PIK3R3, PIK3R1, PIK3CB, PIK3CD, PIK3CA) and ARRB2/ARRB1 (relation type not given).
GNAQ/GNA11 is linked to PLCB3 group (PLCB3, PLCB2, PLCB4, PLCB1) (relation type not given).
PLCB3 group is linked to Diacylglycerol and D-myo-Inositol 1,4,5-trisphosphate (relation type not given).
Diacylglycerol is linked to PRKCA/PRKCB/PRKCG, TRPC1/TRPC4/TRPC5 and KCNJ11 group (relation type not given).
PRKCA/PRKCB/PRKCG is linked to HRAS/KRAS/NRAS and KCNN1 group (KCNN1, KCNN2, KCNN3, KCNN4) (relation type not given).
HRAS/KRAS/NRAS is linked to RAF1 (relation type not given).
RAF1 is linked to MAP2K1/MAP2K2 (relation type not given).
MAP2K1/MAP2K2 is linked to MAPK1/MAPK3 (relation type not given).
MAPK1/MAPK3 is linked to GNRH2P/GNRH1 (relation type not given).
D-myo-Inositol 1,4,5-trisphosphate is linked to ITPR1/ITPR2/ITPR3 (relation type not given).
ITPR1/ITPR2/ITPR3 is linked to Calcium cation (relation type not given).
Calcium cation is linked to PRKCA/PRKCB/PRKCG (relation type not given).
ARRB2/ARRB1 is linked to MAPK1/MAPK3 (relation type not given).
PIK3R2 group is linked to AKT3/AKT2/AKT1 (relation type not given).
AKT3/AKT2/AKT1 is linked to GNRH2P/GNRH1 (relation type not given).
Testosterone is linked to KISS1 (relation type not given).
Estradiol-17beta is linked to ESR2 and GPER1 (relation type not given).
ESR2 is linked to CACNA1G, CACNA1H and CACNA1I (relation type not given).

## Genes
PIK3CB (109259912): phosphatidylinositol 4,5-bisphosphate 3-kinase catalytic subunit beta isoform [K00922; EC 2.7.1.153]
PIK3CD (109274075): phosphatidylinositol 4,5-bisphosphate 3-kinase catalytic subunit delta isoform isoform X1 [K00922; EC 2.7.1.153]
PIK3CA (109275159): phosphatidylinositol 4,5-bisphosphate 3-kinase catalytic subunit alpha isoform [K00922; EC 2.7.1.153]
PIK3R2 (109247606): phosphatidylinositol 3-kinase regulatory subunit beta [K02649]
PIK3R3 (109266953): phosphatidylinositol 3-kinase regulatory subunit gamma [K02649]
PIK3R1 (109275060): phosphatidylinositol 3-kinase regulatory subunit alpha isoform X1 [K02649]
PRKCA (109277056): protein kinase C alpha type isoform X1 [K02677; EC 2.7.11.13]
HRAS (109259759): GTPase HRas [K02833]
GPER1 (109251106): G-protein coupled estrogen receptor 1 [K04246]
RAF1 (109257492): RAF proto-oncogene serine/threonine-protein kinase isoform X1 [K04366; EC 2.7.11.1]
MAP2K1 (109262816): dual specificity mitogen-activated protein kinase kinase 1 isoform X1 [K04368; EC 2.7.12.2]
MAP2K2 (109255967): dual specificity mitogen-activated protein kinase kinase 2 isoform X1 [K04369; EC 2.7.12.2]
MAPK1 (109259699): mitogen-activated protein kinase 1 [K04371; EC 2.7.11.24]
MAPK3 (109261343): mitogen-activated protein kinase 3 [K04371; EC 2.7.11.24]
ARRB2 (109246096): beta-arrestin-2 [K04439]
ARRB1 (109267207): beta-arrestin-1 isoform X1 [K04439]
AKT3 (109251379): RAC-gamma serine/threonine-protein kinase isoform X1 [K04456; EC 2.7.11.1]
AKT2 (109256570): RAC-beta serine/threonine-protein kinase [K04456; EC 2.7.11.1]
AKT1 (109257810): RAC-alpha serine/threonine-protein kinase isoform X1 [K04456; EC 2.7.11.1]
GABBR1 (109260850): gamma-aminobutyric acid type B receptor subunit 1 [K04615]
GABBR2 (109270091): gamma-aminobutyric acid type B receptor subunit 2 [K04615]
GNAQ (109275364): guanine nucleotide-binding protein G(q) subunit alpha isoform X1 [K04634]
GNA11 (109255970): guanine nucleotide-binding protein subunit alpha-11 [K04635]
CACNA1C (109276255): voltage-dependent L-type calcium channel subunit alpha-1C isoform X1 [K04850]
CACNA1D (109247930): voltage-dependent L-type calcium channel subunit alpha-1D isoform X1 [K04851]
CACNA1F (109248097): voltage-dependent L-type calcium channel subunit alpha-1F isoform X1 [K04853]
CACNA1G (109247278): voltage-dependent calcium channel T type alpha-1G [K04854]
CACNA1H (109259610): voltage-dependent calcium channel T type alpha-1H [K04855]
CACNA1I (109265591): voltage-dependent calcium channel T type alpha-1I [K04856]
CACNA1S (109256096): voltage-dependent L-type calcium channel subunit alpha-1S [K04857]
KCNN1 (109247596): potassium intermediate/small conductance calcium-activated channel subfamily N member 1 [K04942]
KCNN2 (109278931): potassium intermediate/small conductance calcium-activated channel subfamily N member 2 [K04943]
KCNN3 (109256323): potassium intermediate/small conductance calcium-activated channel subfamily N member 3 [K04944]
KCNN4 (109257992): potassium intermediate/small conductance calcium-activated channel subfamily N member 4 [K04945]
HCN1 (109275888): hyperpolarization activated cyclic nucleotide-gated potassium channel 1 [K04954]
HCN2 (109257670): LOW QUALITY PROTEIN: potassium/sodium hyperpolarization-activated cyclic nucleotide-gated channel 2 [K04955]
HCN3 (109256256): hyperpolarization activated cyclic nucleotide-gated potassium channel 3 [K04956]
ITPR1 (109254652): inositol 1,4,5-trisphosphate receptor type 1 isoform X1 [K04958]
ITPR2 (109268756): inositol 1,4,5-trisphosphate receptor type 2 isoform X1 [K04959]
ITPR3 (109271454): inositol 1,4,5-trisphosphate receptor type 3 isoform X1 [K04960]
TRPC1 (109260392): transient receptor potential cation channel subfamily C member 1 [K04964]
TRPC4 (109266028): transient receptor potential cation channel subfamily C member 4 [K04967]
TRPC5 (109253680): transient receptor potential cation channel subfamily C member 5 [K04968]
KCNJ3 (109271381): potassium inwardly-rectifying channel subfamily J member 3 [K04997]
KCNJ5 (109250370): potassium inwardly-rectifying channel subfamily J member 5 [K04999]
KCNJ6 (109249784): potassium inwardly-rectifying channel subfamily J member 6 [K05000]
KCNJ9 (109257205): potassium inwardly-rectifying channel subfamily J member 9 [K05002]
KCNJ11 (109271200): potassium inwardly-rectifying channel subfamily J member 11 [K05004]
GNRH2P (109274781): gonadotropin-releasing hormone [K05252]
GNRH1 (109277317): gonadotropin-releasing hormone [K05252]
PLCB3 (109246661): 1-phosphatidylinositol 4,5-bisphosphate phosphodiesterase beta-3 isoform X1 [K05858; EC 3.1.4.11]
PLCB2 (109263166): 1-phosphatidylinositol 4,5-bisphosphate phosphodiesterase beta-2 isoform X1 [K05858; EC 3.1.4.11]
PLCB4 (109274721): 1-phosphatidylinositol 4,5-bisphosphate phosphodiesterase beta-4 isoform X1 [K05858; EC 3.1.4.11]
PLCB1 (109274722): 1-phosphatidylinositol 4,5-bisphosphate phosphodiesterase beta-1 isoform X1 [K05858; EC 3.1.4.11]
109261967: osteopontin [K06250]
SPP1 (109276169): osteopontin isoform X1 [K06250]
KRAS (109268745): GTPase KRas isoform X1 [K07827]
NRAS (109272105): GTPase NRas [K07828]
KISS1R (109257661): KISS1 receptor [K08374]
LHB (109252872): lutropin subunit beta [K08521]
CGA (109263275): glycoprotein hormones alpha chain [K08522]
ESR2 (109268341): estrogen receptor beta [K08551]
PRKCB (109255537): protein kinase C beta type isoform X1 [K19662; EC 2.7.11.13]
PRKCG (109259277): protein kinase C gamma type isoform X1 [K19663; EC 2.7.11.13]
KISS1 (109256872): metastasis-suppressor KiSS-1 [K23140]
